Organism: Miscanthus sinensis
Source: MapMan bin assignment (PLAZA 5.0)

Component cpTatC (2):
Misin01G430100, Misin02G437500

Component Tha4 (2):
Misin01G137400, Misin02G138100

Component HCF106 (2):
Misin11G056100, Misin12G061200

MapMan bin: Protein translocation > chloroplast > thylakoid membrane Tat translocation system
Identifier: 23.1.6
Parent bin: Protein translocation > chloroplast
Child terms with annotated genes: Protein translocation > chloroplast > thylakoid membrane Tat translocation system > component cpTatC (2); Protein translocation > chloroplast > thylakoid membrane Tat translocation system > component Tha4 (2); Protein translocation > chloroplast > thylakoid membrane Tat translocation system > component HCF106 (2)
